Sucrose metabolism in Liquorilactobacillus satsumensis DSM 16230 = JCM 12392

Class: Glycan biosynthesis. Proteins placed by automatic annotation (unreviewed entries).

Other members. Genes: FD50_GL001723 (A0A0R1UVF5)
